Carbohydrate-active enzymes of one genome, by CAZy family (locus or protein name [GenBank protein]).
Glycoside Hydrolases (GH) in 47 proteins; GlycosylTransferases (GT) in 23 proteins; Polysaccharide Lyases (PL) in 1 proteins; Carbohydrate Esterases (CE) in 4 proteins; Auxiliary Activitys (AA) in 1 proteins; Carbohydrate-Binding Modules (CBM) in 9 proteins

GH1
  CDL00_05265 [ATU29782.1]
  CDL00_12255 [ATU30979.1]
  CDL00_00825 [ATU29066.1]
  CDL00_06410 (fragment) [ATU31313.1]
  CDL00_10155 [ATU30621.1]
  CDL00_06355 [ATU29965.1]
  CDL00_07965 [ATU30236.1]
  CDL00_11765 [ATU30896.1]
  CDL00_07715 [ATU30191.1]
  CDL00_07730 [ATU30194.1]
  CDL00_09535 (LacG) [ATU30516.1]
GH2
  CDL00_03595 [ATU29500.1]
GH13
  CDL00_07735 [ATU30195.1]
  CDL00_09980 [ATU30587.1]
  CDL00_07090 (TreC) [ATU30084.1]
  CDL00_02675 [ATU29353.1]
GH23
  CDL00_08720 [ATU30368.1]
  CDL00_07460 [ATU30146.1]
  CDL00_01090 [ATU29106.1]
GH25+CBM50+CBM50
  CDL00_04190 [ATU29601.1]
GH28
  CDL00_13330 [ATU31165.1]
  CDL00_13295 [ATU31159.1]
GH32
  CDL00_04735 [ATU29695.1]
GH38
  CDL00_10105 [ATU30612.1]
  CDL00_13425 [ATU31184.1]
GH43
  CDL00_12555 [ATU31029.1]
GH43+CBM91
  CDL00_13310 [ATU31162.1]
GH51
  CDL00_12585 [ATU31033.1]
GH53+CBM61
  CDL00_09520 [ATU30514.1]
GH65
  CDL00_10015 [ATU30594.1]
  CDL00_07295 [ATU30120.1]
GH73
  CDL00_07130 [ATU30092.1]
  CDL00_01625 [ATU29190.1]
  CDL00_10230 [ATU30634.1]
GH73+CBM50
  CDL00_02215 [ATU29285.1]
GH73+CBM50+CBM50+CBM50+CBM50+CBM50+CBM50
  CDL00_13590 [ATU31211.1]
GH78
  CDL00_02560 [ATU29334.1]
GH85
  CDL00_08390 (fragment) [ATU30307.1]
GH88
  CDL00_04625 (fragment) [ATU29677.1]
GH92
  CDL00_13440 [ATU31187.1]
GH105
  CDL00_08450 [ATU30318.1]
  CDL00_13335 [ATU31166.1]
GH125
  CDL00_13430 [ATU31185.1]
GH170
  CDL00_06240 [ATU29949.1]
  CDL00_02145 [ATU29272.1]
GH172
  CDL00_08125 [ATU30263.1]
GT1
  CDL00_00610 [ATU29031.1]
GT2
  CDL00_05120 (fragment) [ATU29755.1]
  CDL00_10740 [ATU30718.1]
  CDL00_05145 [ATU29760.1]
  CDL00_08620 [ATU30349.1]
  CDL00_05125 (fragment) [ATU29756.1]
  CDL00_07615 [ATU30173.1]
GT2+GT2
  CDL00_10680 [ATU30707.1]
GT4
  CDL00_05150 [ATU29761.1]
  CDL00_05135 (fragment) [ATU29758.1]
  CDL00_00240 [ATU28980.1]
  CDL00_00235 [ATU28979.1]
  CDL00_05140 (fragment) [ATU29759.1]
GT8
  CDL00_03050 [ATU29410.1]
  CDL00_03055 [ATU29411.1]
GT28
  CDL00_10900 (MurG) [ATU30742.1]
GT51
  CDL00_13410 [ATU31181.1]
  CDL00_05330 [ATU29793.1]
GT119
  CDL00_01835 [ATU29224.1]
  CDL00_02915 [ATU29388.1]
  CDL00_06570 [ATU29997.1]
GT128
  CDL00_05130 [ATU29757.1]
GTnc
  CDL00_10735 [ATU30717.1]
PL9
  CDL00_06685 [ATU30013.1]
CE4
  CDL00_05660 [ATU29850.1]
CE8
  CDL00_13320 (fragment) [ATU31164.1]
CE9
  CDL00_01555 (NagA) [ATU29180.1]
CE12
  CDL00_13390 [ATU31177.1]
AA10
  CDL00_00155 [ATU28965.1]
CBM34+GH13
  CDL00_02825 [ATU29375.1]
CBM50
  CDL00_01515 [ATU29174.1]
  CDL00_01970 [ATU29243.1]
  CDL00_06835 [ATU30038.1]

This is Enterococcus faecium 16-346.